Peptidyl-diphthamide biosynthesis in Metarhizium robertsii ARSEF 23

Class: Protein modification. Proteins placed by automatic annotation (unreviewed entries).

Member: 2-(3-amino-3-carboxypropyl)histidine synthase (EC 2.5.1.108). Genes: MAA_10721 (A0A0B2XJZ2)
  L-histidyl-[translation elongation factor 2] + S-adenosyl-L-methionine = 2-[(3S)-amino-3-carboxypropyl]-L-histidyl-[translation elongation factor 2] + S-methyl-5'-thioadenosine + H(+) [RHEA:36783]
Member: diphthine methyl ester synthase (EC 2.1.1.314). Genes: MAA_05103 (E9EYK4)
  2-[(3S)-amino-3-carboxypropyl]-L-histidyl-[translation elongation factor 2] + 4 S-adenosyl-L-methionine = diphthine methyl ester-[translation elongation factor 2] + 4 S-adenosyl-L-homocysteine + 3 H(+) [RHEA:42652]
Member. Genes: MAA_02536 (E9ERE0)
  [3Fe-4S](1+)-[protein] + Fe(2+)-[Dph3] = [3Fe-4S](0)-[protein] + Fe(3+)-[Dph3] [RHEA:71235]
  2 [3Fe-4S](0)-[protein] + 2 Fe(2+)-[Dph3] + NADH = 2 [4Fe-4S](1+)-[protein] + 2 [Dph3] + NAD(+) + H(+) [RHEA:71239]
Other members. Genes: MAA_05715 (E9F0B6), MAA_06873 (E9F3W2)
